Hpd
Organism: Rattus norvegicus (translated from human by orthology)
Modification: phosphorylation
Evidence: text mining, prediction, high-throughput screens or automatic expansion of pathway diagrams; not curated as such by hand; the effect may be indirect
Protein name: 4-hydroxyphenylpyruvate dioxygenase

Proteins and sites reported downstream:
1. Gsk3b: Ser9 [REACH; PMID 32372869]